AGORA2 Aminivibrio pyruvatiphilus DSM 25964: Purine synthesis
Organism: Aminivibrio pyruvatiphilus DSM 25964
11 reactions and 11 genes.

1. adenylsuccinate lyase (ADSL1r), EC 4.3.2.2
   N6-(1,2-Dicarboxyethyl)-AMP ⇌ AMP + Fumarate  (cytosol)
   Genes: Aminivibrio_pyruvatiphilus_DSM_25964__.RAST.CDS.916

2. adenylosuccinate lyase (ADSL2r), EC 4.3.2.2
   (S)-2-[5-Amino-1-(5-phospho-D-ribosyl)imidazole-4-carboxamido]succinate ⇌ 5-Amino-1-(5-Phospho-D-ribosyl)imidazole-4-carboxamide + Fumarate  (cytosol)
   Genes: Aminivibrio_pyruvatiphilus_DSM_25964__.RAST.CDS.916

3. Phosphoribosylaminoimidazolecarboxamide Formyltransferase (AICART), EC 2.1.2.3
   10-Formyltetrahydrofolate + 5-Amino-1-(5-Phospho-D-ribosyl)imidazole-4-carboxamide ⇌ 5-Formamido-1-(5-phospho-D-ribosyl)imidazole-4-carboxamide + 5,6,7,8-Tetrahydrofolate  (cytosol)
   Genes: Aminivibrio_pyruvatiphilus_DSM_25964__.RAST.CDS.982 and Aminivibrio_pyruvatiphilus_DSM_25964__.RAST.CDS.982

4. IMP Cyclohydrolase (IMPC), EC 2.1.2.3, 3.5.4.10
   H2O + IMP ⇌ 5-Formamido-1-(5-phospho-D-ribosyl)imidazole-4-carboxamide  (cytosol)
   Genes: Aminivibrio_pyruvatiphilus_DSM_25964__.RAST.CDS.982 and Aminivibrio_pyruvatiphilus_DSM_25964__.RAST.CDS.982

5. Glutamine Phosphoribosyldiphosphate Amidotransferase (GLUPRT), EC 2.4.2.14
   L-glutamine + H2O + 5-Phospho-alpha-D-ribose 1-diphosphate → L-glutamate + Diphosphate + 5-Phospho-beta-D-ribosylamine  (cytosol)
   Genes: Aminivibrio_pyruvatiphilus_DSM_25964__.RAST.CDS.979

6. phosphoribosylglycinamide synthetase (PRAGS), EC 6.3.4.13
   ATP + Glycine + 5-Phospho-beta-D-ribosylamine → ADP + N1-(5-Phospho-D-ribosyl)glycinamide + H+ + phosphate  (cytosol)
   Genes: Aminivibrio_pyruvatiphilus_DSM_25964__.RAST.CDS.983

7. phosphoribosylglycinamide formyltransferase, irreversible (GARFTi), EC 2.1.2.2
   10-Formyltetrahydrofolate + N1-(5-Phospho-D-ribosyl)glycinamide → N2-Formyl-N1-(5-phospho-D-ribosyl)glycinamide + H+ + 5,6,7,8-Tetrahydrofolate  (cytosol)
   Genes: Aminivibrio_pyruvatiphilus_DSM_25964__.RAST.CDS.981

8. Phosphoribosylformylglycinamidine Synthase (PRFGS), EC 6.3.5.3
   ATP + N2-Formyl-N1-(5-phospho-D-ribosyl)glycinamide + L-glutamine + H2O → ADP + 2-(Formamido)-N1-(5-phospho-D-ribosyl)acetamidine + L-glutamate + H+ + phosphate  (cytosol)
   Genes: Aminivibrio_pyruvatiphilus_DSM_25964__.RAST.CDS.977 and Aminivibrio_pyruvatiphilus_DSM_25964__.RAST.CDS.978 and Aminivibrio_pyruvatiphilus_DSM_25964__.RAST.CDS.976

9. phosphoribosylaminoimidazole synthase (PRAIS), EC 6.3.3.1
   ATP + 2-(Formamido)-N1-(5-phospho-D-ribosyl)acetamidine → ADP + 5-amino-1-(5-phospho-D-ribosyl)imidazole + 2 H+ + phosphate  (cytosol)
   Genes: Aminivibrio_pyruvatiphilus_DSM_25964__.RAST.CDS.980

10. Phosphoribosylaminoimidazole carboxylase (AIRC4), EC 4.1.1.21
   5-amino-1-(5-phospho-D-ribosyl)imidazole + ATP + Bicarbonate → 5-amino-1-(5-phospho-D-ribosyl)imidazole-4-carboxylate + ADP + H+ + phosphate  (cytosol)
   Genes: Aminivibrio_pyruvatiphilus_DSM_25964__.RAST.CDS.984 and unknown gene

11. phosphoribosylaminoimidazolesuccinocarboxamide synthase (PRASCSi), EC 6.3.2.6
   5-amino-1-(5-phospho-D-ribosyl)imidazole-4-carboxylate + L-aspartate + ATP → (S)-2-[5-Amino-1-(5-phospho-D-ribosyl)imidazole-4-carboxamido]succinate + ADP + H+ + phosphate  (cytosol)
   Genes: Aminivibrio_pyruvatiphilus_DSM_25964__.RAST.CDS.975

Genes: Aminivibrio_pyruvatiphilus_DSM_25964__.RAST.CDS.916, Aminivibrio_pyruvatiphilus_DSM_25964__.RAST.CDS.982, Aminivibrio_pyruvatiphilus_DSM_25964__.RAST.CDS.984, Aminivibrio_pyruvatiphilus_DSM_25964__.RAST.CDS.981, Aminivibrio_pyruvatiphilus_DSM_25964__.RAST.CDS.979, Aminivibrio_pyruvatiphilus_DSM_25964__.RAST.CDS.983, Aminivibrio_pyruvatiphilus_DSM_25964__.RAST.CDS.980, Aminivibrio_pyruvatiphilus_DSM_25964__.RAST.CDS.975, Aminivibrio_pyruvatiphilus_DSM_25964__.RAST.CDS.977, Aminivibrio_pyruvatiphilus_DSM_25964__.RAST.CDS.978, Aminivibrio_pyruvatiphilus_DSM_25964__.RAST.CDS.976